Organism: Cryptosporangium phraense. Proteins placed by automatic annotation (unreviewed entries).

Other members. Genes: FL583_34395 (A0A545AGS4), FL583_29340 (A0A545AJB9)

Pathway: UDP-alpha-D-xylose biosynthesis (nucleotide-sugar biosynthesis) in Cryptosporangium phraense.
